L-cysteine biosynthesis in Algoriphagus sanaruensis

Class: Amino-acid biosynthesis. Proteins placed by automatic annotation (unreviewed entries).

Sub-pathway: L-cysteine from L-homocysteine and L-serine
Step 1 of 2: cystathionine beta-synthase (EC 4.2.1.22). Genes: AO498_15335 (A0A142ERS1)
  L-homocysteine + L-serine = L,L-cystathionine + H2O [RHEA:10112]

Sub-pathway: L-cysteine from L-serine
Step 2 of 2: cysteine synthase (EC 2.5.1.47). Genes: cysM (AO498_05690, A0A142EL90)
  O-acetyl-L-serine + hydrogen sulfide = L-cysteine + acetate [RHEA:14829]

Not placed at a step:
Other members. Genes: AO498_05685 (A0A142EL89)
